Metabolism of xenobiotics by cytochrome P450 - Orcinus orca (killer whale)
KEGG pathway oor00980
Organism: Orcinus orca (killer whale) (Eukaryotes > Animals > Mammals > Artiodactyla)
Projected from a reference pathway through KEGG orthologs, so not all of it need apply to this organism.
Class: Metabolism > Xenobiotics biodegradation and metabolism

## Reactions
Naphthalene => (1S,2R)-Naphthalene 1,2-oxide + (1R,2S)-Naphthalene 1,2-oxide. Naphthalene + NADPH + Oxygen + H+ <=> (1R,2S)-Naphthalene 1,2-oxide + NADP+ + H2O (R07000, EC 1.14.14.1, 1.14.14.-). Catalysed by cytochrome P450 family 1 subfamily A1: 101287158; cytochrome P450 family 1 subfamily A2: 101287407; cytochrome P450 family 2 subfamily E1: 101275906; cytochrome P450 family 2 subfamily F: 101288313; cytochrome P450 family 2 subfamily S1: 101288056.
(1R,2S)-Naphthalene 1,2-oxide => (1R)-Hydroxy-(2R)-glutathionyl-1,2-dihydronaphthalene. (1R,2S)-Naphthalene 1,2-oxide + Glutathione <=> (1R)-Hydroxy-(2R)-glutathionyl-1,2-dihydronaphthalene (R07002, EC 2.5.1.18). Catalysed by glutathione S-transferase: 105747731, 101290313, 101290060, 101269237, MGST3 (101289923), 101276413, GSTO1 (101276819), MGST2 (101282613), 101274170, GSTA4 (101274411), 101278682, MGST1 (101280014); prostaglandin-H2 D-isomerase / glutathione transferase: HPGDS (101285619); glutathione S-transferase kappa 1: GSTK1 (101272261); glutathione S-transferase P: 101270233, 101269985.
(1R,2S)-Naphthalene 1,2-oxide => 1,2-Dihydronaphthalene-1,2-diol. (1R,2S)-Naphthalene 1,2-oxide + H2O <=> 1,2-Dihydronaphthalene-1,2-diol (R07013, EC 3.3.2.9). Catalysed by microsomal epoxide hydrolase: EPHX1 (101288139).
(1S,2R)-Naphthalene 1,2-oxide => (1R)-Glutathionyl-(2R)-hydroxy-1,2-dihydronaphthalene. (1S,2R)-Naphthalene 1,2-oxide + Glutathione <=> (1R)-Glutathionyl-(2R)-hydroxy-1,2-dihydronaphthalene (R07003, EC 2.5.1.18). Catalysed by glutathione S-transferase: 105747731, 101290313, 101290060, 101269237, MGST3, 101276413, GSTO1, MGST2, 101274170, GSTA4, 101278682, MGST1; prostaglandin-H2 D-isomerase / glutathione transferase: HPGDS; glutathione S-transferase kappa 1: GSTK1; glutathione S-transferase P: 101270233, 101269985.
(1S,2R)-Naphthalene 1,2-oxide => (1S)-Hydroxy-(2S)-glutathionyl-1,2-dihydronaphthalene. (1S,2R)-Naphthalene 1,2-oxide + Glutathione <=> (1S)-Hydroxy-(2S)-glutathionyl-1,2-dihydronaphthalene (R07004, EC 2.5.1.18). Catalysed by glutathione S-transferase: 105747731, 101290313, 101290060, 101269237, MGST3, 101276413, GSTO1, MGST2, 101274170, GSTA4, 101278682, MGST1; prostaglandin-H2 D-isomerase / glutathione transferase: HPGDS; glutathione S-transferase kappa 1: GSTK1; glutathione S-transferase P: 101270233, 101269985.
(1S,2R)-Naphthalene 1,2-oxide => 1,2-Dihydronaphthalene-1,2-diol. (1S,2R)-Naphthalene 1,2-oxide + H2O <=> 1,2-Dihydronaphthalene-1,2-diol (R07014, EC 3.3.2.9). Catalysed by microsomal epoxide hydrolase: EPHX1.
Naphthalene => (1S,2R)-Naphthalene 1,2-oxide + (1R,2S)-Naphthalene 1,2-oxide. Naphthalene + NADPH + Oxygen + H+ <=> (1S,2R)-Naphthalene 1,2-oxide + NADP+ + H2O (R07001, EC 1.14.14.1, 1.14.14.-). Catalysed by cytochrome P450 family 1 subfamily A1: 101287158; cytochrome P450 family 1 subfamily A2: 101287407; cytochrome P450 family 2 subfamily E1: 101275906; cytochrome P450 family 2 subfamily F: 101288313; cytochrome P450 family 2 subfamily S1: 101288056.
1-Nitronaphthalene => 1-Nitronaphthalene-5,6-oxide + 1-Nitronaphthalene-7,8-oxide. 1-Nitronaphthalene + NADPH + Oxygen + H+ <=> 1-Nitronaphthalene-7,8-oxide + NADP+ + H2O (R07021, EC 1.14.14.1, 1.14.14.-). Catalysed by cytochrome P450 family 1 subfamily A1: 101287158; cytochrome P450 family 1 subfamily A2: 101287407; cytochrome P450 family 2 subfamily E1: 101275906.
1-Nitronaphthalene-7,8-oxide => 1-Nitro-7-hydroxy-8-glutathionyl-7,8-dihydronaphthalene. 1-Nitronaphthalene-7,8-oxide + Glutathione <=> 1-Nitro-7-hydroxy-8-glutathionyl-7,8-dihydronaphthalene (R07023, EC 2.5.1.18). Catalysed by glutathione S-transferase: 105747731, 101290313, 101290060, 101269237, MGST3, 101276413, GSTO1, MGST2, 101274170, GSTA4, 101278682, MGST1; prostaglandin-H2 D-isomerase / glutathione transferase: HPGDS; glutathione S-transferase kappa 1: GSTK1; glutathione S-transferase P: 101270233, 101269985.
1-Nitronaphthalene-7,8-oxide => 1-Nitro-7-glutathionyl-8-hydroxy-7,8-dihydronaphthalene. 1-Nitronaphthalene-7,8-oxide + Glutathione <=> 1-Nitro-7-glutathionyl-8-hydroxy-7,8-dihydronaphthalene (R07024, EC 2.5.1.18). Catalysed by glutathione S-transferase: 105747731, 101290313, 101290060, 101269237, MGST3, 101276413, GSTO1, MGST2, 101274170, GSTA4, 101278682, MGST1; prostaglandin-H2 D-isomerase / glutathione transferase: HPGDS; glutathione S-transferase kappa 1: GSTK1; glutathione S-transferase P: 101270233, 101269985.
1-Nitronaphthalene-5,6-oxide => 1-Nitro-5-hydroxy-6-glutathionyl-5,6-dihydronaphthalene. 1-Nitronaphthalene-5,6-oxide + Glutathione <=> 1-Nitro-5-hydroxy-6-glutathionyl-5,6-dihydronaphthalene (R07025, EC 2.5.1.18). Catalysed by glutathione S-transferase: 105747731, 101290313, 101290060, 101269237, MGST3, 101276413, GSTO1, MGST2, 101274170, GSTA4, 101278682, MGST1; prostaglandin-H2 D-isomerase / glutathione transferase: HPGDS; glutathione S-transferase kappa 1: GSTK1; glutathione S-transferase P: 101270233, 101269985.
1-Nitronaphthalene-5,6-oxide => 1-Nitro-5-glutathionyl-6-hydroxy-5,6-dihydronaphthalene. 1-Nitronaphthalene-5,6-oxide + Glutathione <=> 1-Nitro-5-glutathionyl-6-hydroxy-5,6-dihydronaphthalene (R07026, EC 2.5.1.18). Catalysed by glutathione S-transferase: 105747731, 101290313, 101290060, 101269237, MGST3, 101276413, GSTO1, MGST2, 101274170, GSTA4, 101278682, MGST1; prostaglandin-H2 D-isomerase / glutathione transferase: HPGDS; glutathione S-transferase kappa 1: GSTK1; glutathione S-transferase P: 101270233, 101269985.
1-Nitronaphthalene-5,6-oxide => 1-Nitro-5,6-dihydroxy-dihydronaphthalene. 1-Nitronaphthalene-5,6-oxide + H2O <=> 1-Nitro-5,6-dihydroxy-dihydronaphthalene (R07027, EC 3.3.2.9). Catalysed by microsomal epoxide hydrolase: EPHX1.
1-Nitronaphthalene => 1-Nitronaphthalene-5,6-oxide + 1-Nitronaphthalene-7,8-oxide. 1-Nitronaphthalene + NADPH + Oxygen + H+ <=> 1-Nitronaphthalene-5,6-oxide + NADP+ + H2O (R07022, EC 1.14.14.1, 1.14.14.-). Catalysed by cytochrome P450 family 1 subfamily A1: 101287158; cytochrome P450 family 1 subfamily A2: 101287407; cytochrome P450 family 2 subfamily E1: 101275906.
Bromobenzene => Bromobenzene-3,4-oxide. Bromobenzene + NADPH + Oxygen + H+ <=> Bromobenzene-3,4-oxide + NADP+ + H2O (R07066, EC 1.14.14.-). Catalysed by cytochrome P450 family 2 subfamily E1: 101275906.
Bromobenzene-3,4-oxide => 3,4-Dihydro-3-hydroxy-4-S-glutathionyl bromobenzene. Bromobenzene-3,4-oxide + Glutathione <=> 3,4-Dihydro-3-hydroxy-4-S-glutathionyl bromobenzene (R07069, EC 2.5.1.18). Catalysed by glutathione S-transferase: 105747731, 101290313, 101290060, 101269237, MGST3, 101276413, GSTO1, MGST2, 101274170, GSTA4, 101278682, MGST1; prostaglandin-H2 D-isomerase / glutathione transferase: HPGDS; glutathione S-transferase kappa 1: GSTK1; glutathione S-transferase P: 101270233, 101269985.
Bromobenzene-3,4-oxide => Bromobenzene-3,4-dihydrodiol. Bromobenzene-3,4-oxide + H2O <=> Bromobenzene-3,4-dihydrodiol (R07071, EC 3.3.2.9). Catalysed by microsomal epoxide hydrolase: EPHX1.
4-Bromophenol => 4-Bromophenol-2,3-epoxide. 4-Bromophenol + NADPH + Oxygen + H+ <=> 4-Bromophenol-2,3-epoxide + NADP+ + H2O (R07075, EC 1.14.14.-). Catalysed by cytochrome P450 family 2 subfamily E1: 101275906.
Bromobenzene => Bromobenzene-2,3-oxide. Bromobenzene + NADPH + Oxygen + H+ <=> Bromobenzene-2,3-oxide + NADP+ + H2O (R07068, EC 1.14.14.-). Catalysed by cytochrome P450 family 2 subfamily E1: 101275906.
Bromobenzene-2,3-oxide => 2,3-Dihydro-2-S-glutathionyl-3-hydroxy bromobenzene. Bromobenzene-2,3-oxide + Glutathione <=> 2,3-Dihydro-2-S-glutathionyl-3-hydroxy bromobenzene (R07070, EC 2.5.1.18). Catalysed by glutathione S-transferase: 105747731, 101290313, 101290060, 101269237, MGST3, 101276413, GSTO1, MGST2, 101274170, GSTA4, 101278682, MGST1; prostaglandin-H2 D-isomerase / glutathione transferase: HPGDS; glutathione S-transferase kappa 1: GSTK1; glutathione S-transferase P: 101270233, 101269985.
Bromobenzene-2,3-oxide => Bromobenzene-2,3-dihydrodiol. Bromobenzene-2,3-oxide + H2O <=> Bromobenzene-2,3-dihydrodiol (R07072, EC 3.3.2.9). Catalysed by microsomal epoxide hydrolase: EPHX1.
Benzo[a]pyrene => Benzo[a]pyrene-4,5-oxide + Benzo[a]pyrene-9,10-oxide + Benzo[a]pyrene-7,8-oxide. Benzo[a]pyrene + NADPH + Oxygen + H+ <=> Benzo[a]pyrene-9,10-oxide + NADP+ + H2O (R07079, EC 1.14.14.1). Catalysed by cytochrome P450 family 1 subfamily A1: 101287158; cytochrome P450 family 1 subfamily B1: 101289532.
Benzo[a]pyrene-7,8-oxide => Benzo[a]pyrene-7,8-dihydrodiol. Benzo[a]pyrene-7,8-oxide + H2O <=> Benzo[a]pyrene-7,8-dihydrodiol (R07082, EC 3.3.2.9). Catalysed by microsomal epoxide hydrolase: EPHX1.
Benzo[a]pyrene-7,8-dihydrodiol => 7,8-Dihydro-7-hydroxy-8-S-glutathionyl-benzo[a]pyrene. Benzo[a]pyrene-7,8-dihydrodiol + Glutathione <=> 7,8-Dihydro-7-hydroxy-8-S-glutathionyl-benzo[a]pyrene + H2O (R07084, EC 2.5.1.18). Catalysed by glutathione S-transferase: 105747731, 101290313, 101290060, 101269237, MGST3, 101276413, GSTO1, MGST2, 101274170, GSTA4, 101278682, MGST1; prostaglandin-H2 D-isomerase / glutathione transferase: HPGDS; glutathione S-transferase kappa 1: GSTK1; glutathione S-transferase P: 101270233, 101269985.
Benzo[a]pyrene-7,8-dihydrodiol => Benzo[a]pyrene-7,8-dihydrodiol-9,10-oxide. Benzo[a]pyrene-7,8-dihydrodiol + NADPH + Oxygen + H+ <=> Benzo[a]pyrene-7,8-dihydrodiol-9,10-oxide + NADP+ + H2O (R07085, EC 1.14.14.1). Catalysed by cytochrome P450 family 1 subfamily A1: 101287158; cytochrome P450 family 1 subfamily B1: 101289532.
9-Hydroxybenzo[a]pyrene => 9-Hydroxybenzo[a]pyrene-4,5-oxide. 9-Hydroxybenzo[a]pyrene + NADPH + Oxygen + H+ <=> 9-Hydroxybenzo[a]pyrene-4,5-oxide + NADP+ + H2O (R07087, EC 1.14.14.1). Catalysed by cytochrome P450 family 1 subfamily A1: 101287158; cytochrome P450 family 1 subfamily B1: 101289532.
Benzo[a]pyrene-4,5-oxide => 4,5-Dihydro-4-hydroxy-5-S-glutathionyl-benzo[a]pyrene. Benzo[a]pyrene-4,5-oxide + Glutathione <=> 4,5-Dihydro-4-hydroxy-5-S-glutathionyl-benzo[a]pyrene (R07083, EC 2.5.1.18). Catalysed by glutathione S-transferase: 105747731, 101290313, 101290060, 101269237, MGST3, 101276413, GSTO1, MGST2, 101274170, GSTA4, 101278682, MGST1; prostaglandin-H2 D-isomerase / glutathione transferase: HPGDS; glutathione S-transferase kappa 1: GSTK1; glutathione S-transferase P: 101270233, 101269985.
Benzo[a]pyrene => Benzo[a]pyrene-4,5-oxide + Benzo[a]pyrene-9,10-oxide + Benzo[a]pyrene-7,8-oxide. Benzo[a]pyrene + NADPH + Oxygen + H+ <=> Benzo[a]pyrene-7,8-oxide + NADP+ + H2O (R07080, EC 1.14.14.1). Catalysed by cytochrome P450 family 1 subfamily A1: 101287158; cytochrome P450 family 1 subfamily B1: 101289532.
Benzo[a]pyrene => Benzo[a]pyrene-4,5-oxide + Benzo[a]pyrene-9,10-oxide + Benzo[a]pyrene-7,8-oxide. Benzo[a]pyrene + NADPH + Oxygen + H+ <=> Benzo[a]pyrene-4,5-oxide + NADP+ + H2O (R07081, EC 1.14.14.1). Catalysed by cytochrome P450 family 1 subfamily A1: 101287158; cytochrome P450 family 1 subfamily B1: 101289532.
1,1-Dichloroethylene => 2,2-Dichloroacetaldehyde. 1,1-Dichloroethylene + NADPH + Oxygen + H+ <=> 2,2-Dichloroacetaldehyde + NADP+ + H2O (R07088, EC 1.14.14.-). Catalysed by cytochrome P450 family 2 subfamily E1: 101275906.
2,2-Dichloroacetaldehyde => S-(2,2-Dichloro-1-hydroxy)ethyl glutathione. 2,2-Dichloroacetaldehyde + Glutathione <=> S-(2,2-Dichloro-1-hydroxy)ethyl glutathione (R07091, EC 2.5.1.18). Catalysed by glutathione S-transferase: 105747731, 101290313, 101290060, 101269237, MGST3, 101276413, GSTO1, MGST2, 101274170, GSTA4, 101278682, MGST1; prostaglandin-H2 D-isomerase / glutathione transferase: HPGDS; glutathione S-transferase kappa 1: GSTK1; glutathione S-transferase P: 101270233, 101269985.
1,1-Dichloroethylene => 1,1-Dichloroethylene epoxide. 1,1-Dichloroethylene + NADPH + Oxygen + H+ <=> 1,1-Dichloroethylene epoxide + NADP+ + H2O (R07089, EC 1.14.14.-). Catalysed by cytochrome P450 family 2 subfamily E1: 101275906.
1,1-Dichloroethylene epoxide => 2-(S-Glutathionyl)acetyl chloride. 1,1-Dichloroethylene epoxide + Glutathione <=> 2-(S-Glutathionyl)acetyl chloride + Hydrochloric acid (R07092, EC 2.5.1.18). Catalysed by glutathione S-transferase: 105747731, 101290313, 101290060, 101269237, MGST3, 101276413, GSTO1, MGST2, 101274170, GSTA4, 101278682, MGST1; prostaglandin-H2 D-isomerase / glutathione transferase: HPGDS; glutathione S-transferase kappa 1: GSTK1; glutathione S-transferase P: 101270233, 101269985.
2-(S-Glutathionyl)acetyl chloride => 2-(S-Glutathionyl)acetyl glutathione. 2-(S-Glutathionyl)acetyl chloride + Glutathione <=> 2-(S-Glutathionyl)acetyl glutathione + Hydrochloric acid (R07094, EC 2.5.1.18). Catalysed by glutathione S-transferase: 105747731, 101290313, 101290060, 101269237, MGST3, 101276413, GSTO1, MGST2, 101274170, GSTA4, 101278682, MGST1; prostaglandin-H2 D-isomerase / glutathione transferase: HPGDS; glutathione S-transferase kappa 1: GSTK1; glutathione S-transferase P: 101270233, 101269985.
1,1-Dichloroethylene => Chloroacetyl chloride. 1,1-Dichloroethylene + NADPH + Oxygen + H+ <=> Chloroacetyl chloride + NADP+ + H2O (R07090, EC 1.14.14.-). Catalysed by cytochrome P450 family 2 subfamily E1: 101275906.
Chloroacetyl chloride => S-(2-Chloroacetyl)glutathione. Chloroacetyl chloride + Glutathione <=> S-(2-Chloroacetyl)glutathione + Hydrochloric acid (R07093, EC 2.5.1.18). Catalysed by glutathione S-transferase: 105747731, 101290313, 101290060, 101269237, MGST3, 101276413, GSTO1, MGST2, 101274170, GSTA4, 101278682, MGST1; prostaglandin-H2 D-isomerase / glutathione transferase: HPGDS; glutathione S-transferase kappa 1: GSTK1; glutathione S-transferase P: 101270233, 101269985.
Trichloroethene => TCE epoxide. Trichloroethene + NADPH + Oxygen + H+ <=> TCE epoxide + NADP+ + H2O (R07098, EC 1.14.14.1, 1.14.14.-). Catalysed by cytochrome P450 family 1 subfamily A1: 101287158; cytochrome P450 family 1 subfamily A2: 101287407; cytochrome P450 family 2 subfamily E1: 101275906.
Trichloroethene <=> Chloral. Trichloroethene + NADPH + Oxygen + H+ <=> Chloral + NADP+ + H2O (R07099, EC 1.14.14.1, 1.14.14.-). Catalysed by cytochrome P450 family 1 subfamily A1: 101287158; cytochrome P450 family 1 subfamily A2: 101287407; cytochrome P450 family 2 subfamily E1: 101275906.
Chloral hydrate => Trichloroacetate. Chloral hydrate + NAD+ <=> Trichloroacetate + NADH + H+ (R07104, EC 1.2.1.5). Catalysed by aldehyde dehydrogenase (NAD(P)+): ALDH3B2 (101271204), ALDH3A1 (101273844), ALDH3B1 (101290322).
Chloral hydrate => Trichloroethanol. Chloral hydrate + NADH + H+ <=> Trichloroethanol + NAD+ + H2O (R07105, EC 1.1.1.1). Catalysed by S-(hydroxymethyl)glutathione dehydrogenase / alcohol dehydrogenase: 101282535, 101275557; alcohol dehydrogenase 1/7: 101275805; alcohol dehydrogenase 4: ADH4 (101283373).
Trichloroethanol <=> Trichloroethanol glucuronide. Trichloroethanol + UDP-glucuronate <=> Trichloroethanol glucuronide + UDP (R07106, EC 2.4.1.17). Catalysed by glucuronosyltransferase: 101277301, 101274822, 101276329, 101276585.
Trichloroethanol => Trichloroacetate. Trichloroethanol + 2 NADPH + 2 Oxygen + 2 H+ <=> Trichloroacetate + 2 NADP+ + 3 H2O (R07107, EC 1.14.14.-). Catalysed by cytochrome P450 family 2 subfamily E1: 101275906.
Trichloroethene => S-(1,2-Dichlorovinyl)glutathione. Trichloroethene + Glutathione <=> S-(1,2-Dichlorovinyl)glutathione + Hydrochloric acid (R07100, EC 2.5.1.18). Catalysed by glutathione S-transferase: 105747731, 101290313, 101290060, 101269237, MGST3, 101276413, GSTO1, MGST2, 101274170, GSTA4, 101278682, MGST1; prostaglandin-H2 D-isomerase / glutathione transferase: HPGDS; glutathione S-transferase kappa 1: GSTK1; glutathione S-transferase P: 101270233, 101269985.
1,2-Dibromoethane => 2-Bromoacetaldehyde. 1,2-Dibromoethane + NADPH + Oxygen + H+ <=> 2-Bromoacetaldehyde + NADP+ + H2O + Hydrobromic acid (R07112, EC 1.14.14.-). Catalysed by cytochrome P450 family 2 subfamily E1: 101275906.
2-Bromoacetaldehyde => S-(Formylmethyl)glutathione. 2-Bromoacetaldehyde + Glutathione <=> S-(Formylmethyl)glutathione + Hydrobromic acid (R07116, EC 2.5.1.18). Catalysed by glutathione S-transferase: 105747731, 101290313, 101290060, 101269237, MGST3, 101276413, GSTO1, MGST2, 101274170, GSTA4, 101278682, MGST1; prostaglandin-H2 D-isomerase / glutathione transferase: HPGDS; glutathione S-transferase kappa 1: GSTK1; glutathione S-transferase P: 101270233, 101269985.
1,2-Dibromoethane => Glutathione episulfonium ion. 1,2-Dibromoethane + Glutathione + H+ <=> Glutathione episulfonium ion + 2 Hydrobromic acid (R07113, EC 2.5.1.18). Catalysed by glutathione S-transferase: 105747731, 101290313, 101290060, 101269237, MGST3, 101276413, GSTO1, MGST2, 101274170, GSTA4, 101278682, MGST1; prostaglandin-H2 D-isomerase / glutathione transferase: HPGDS; glutathione S-transferase kappa 1: GSTK1; glutathione S-transferase P: 101270233, 101269985.
Aflatoxin B1 => Aflatoxin M1. Aflatoxin B1 + Oxygen + NADPH + H+ <=> Aflatoxin M1 + H2O + NADP+ (R09405, EC 1.14.14.1). Catalysed by cytochrome P450 family 1 subfamily A2: 101287407.
Aflatoxin B1 => Aflatoxin B1-endo-8,9-epoxide. Aflatoxin B1 + Oxygen + NADPH + H+ <=> Aflatoxin B1-endo-8,9-epoxide + H2O + NADP+ (R09407, EC 1.14.14.1). Catalysed by cytochrome P450 family 1 subfamily A2: 101287407.
Aflatoxin B1 => Aflatoxin B1-exo-8,9-epoxide. Aflatoxin B1 + Oxygen + NADPH + H+ <=> Aflatoxin B1-exo-8,9-epoxide + H2O + NADP+ (R09408, EC 1.14.14.1). Catalysed by cytochrome P450 family 1 subfamily A2: 101287407.
Aflatoxin B1-exo-8,9-epoxide => Aflatoxin B1exo-8,9-epoxide-GSH. Aflatoxin B1-exo-8,9-epoxide + Glutathione <=> Aflatoxin B1exo-8,9-epoxide-GSH (R09409, EC 2.5.1.18). Catalysed by glutathione S-transferase: 105747731, 101290313, 101290060, 101269237, MGST3, 101276413, GSTO1, MGST2, 101274170, GSTA4, 101278682, MGST1; prostaglandin-H2 D-isomerase / glutathione transferase: HPGDS; glutathione S-transferase kappa 1: GSTK1; glutathione S-transferase P: 101270233, 101269985.
Aflatoxin B1-exo-8,9-epoxide => Aflatoxin B1 diol. Aflatoxin B1-exo-8,9-epoxide + H2O <=> Aflatoxin B1 diol (R09410, EC 3.3.2.9). Catalysed by microsomal epoxide hydrolase: EPHX1.
Aflatoxin B1 dialdehyde <=> 1,2,3,4-Tetrahydro-alpha,7-dihydroxy-beta-(hydroxymethyl)-9-methoxy-3,4-dioxocyclopenta[c][1]benzopyran-6-propanal (R09412). Catalysed by aflatoxin B1 aldehyde reductase: AKR7A2 (101283338).
1,2,3,4-Tetrahydro-alpha,7-dihydroxy-beta-(hydroxymethyl)-9-methoxy-3,4-dioxocyclopenta[c][1]benzopyran-6-propanal <=> 6-[2,3-Dihydroxy-1-(hydroxymethyl)propyl]-1,2-dihydro-7-hydroxy-9-methoxy-cyclopenta[c][1]benzopyran-3,4-dione (R09414). Catalysed by aflatoxin B1 aldehyde reductase: AKR7A2.
Aflatoxin B1 dialdehyde <=> alpha-(1,2-Dihydroxyethyl)-1,2,3,4-tetrahydro-7-hydroxy-9-methoxy-3,4-dioxocyclopenta[c][1]benzopyran-6-acetaldehyde (R09413). Catalysed by aflatoxin B1 aldehyde reductase: AKR7A2.
alpha-(1,2-Dihydroxyethyl)-1,2,3,4-tetrahydro-7-hydroxy-9-methoxy-3,4-dioxocyclopenta[c][1]benzopyran-6-acetaldehyde <=> 6-[2,3-Dihydroxy-1-(hydroxymethyl)propyl]-1,2-dihydro-7-hydroxy-9-methoxy-cyclopenta[c][1]benzopyran-3,4-dione (R09415). Catalysed by aflatoxin B1 aldehyde reductase: AKR7A2.
7,12-Dimethylbenz[a]anthracene => 1a,11b-Dihydro-4,9-dimethylbenz[a]anthra[3,4-b]oxirene. 7,12-Dimethylbenz[a]anthracene + Oxygen + NADPH + H+ <=> 1a,11b-Dihydro-4,9-dimethylbenz[a]anthra[3,4-b]oxirene + H2O + NADP+ (R09416, EC 1.14.14.1). Catalysed by cytochrome P450 family 1 subfamily B1: 101289532.
1a,11b-Dihydro-4,9-dimethylbenz[a]anthra[3,4-b]oxirene => trans-3,4-Dihydro-3,4-dihydroxy-7,12-dimethylbenz[a]anthracene. 1a,11b-Dihydro-4,9-dimethylbenz[a]anthra[3,4-b]oxirene + H2O <=> trans-3,4-Dihydro-3,4-dihydroxy-7,12-dimethylbenz[a]anthracene (R09417, EC 3.3.2.9). Catalysed by microsomal epoxide hydrolase: EPHX1.
trans-3,4-Dihydro-3,4-dihydroxy-7,12-dimethylbenz[a]anthracene => (1aalpha,2beta,3alpha,11calpha)-1a,2,3,11c-Tetrahydro-6,11-dimethylbenzo[6,7]phenanthro[3,4-b]oxirene-2,3-diol. trans-3,4-Dihydro-3,4-dihydroxy-7,12-dimethylbenz[a]anthracene + Oxygen + NADPH + H+ <=> (1aalpha,2beta,3alpha,11calpha)-1a,2,3,11c-Tetrahydro-6,11-dimethylbenzo[6,7]phenanthro[3,4-b]oxirene-2,3-diol + H2O + NADP+ (R09418, EC 1.14.14.1). Catalysed by cytochrome P450 family 1 subfamily A1: 101287158; cytochrome P450 family 1 subfamily B1: 101289532.
4-(N-Nitrosomethylamino)-1-(3-pyridyl)-1-butanone => 4-(Methylnitrosamino)-1-(3-pyridyl)-1-butanol. 4-(N-Nitrosomethylamino)-1-(3-pyridyl)-1-butanone + NADPH + H+ <=> 4-(Methylnitrosamino)-1-(3-pyridyl)-1-butanol + NADP+ (R09420, EC 1.1.1.146, 1.1.1.184). Catalysed by carbonyl reductase 1: 101289691; carbonyl reductase 2: 101271194; carbonyl reductase 3: 101289932; corticosteroid 11-beta-dehydrogenase isozyme 1: HSD11B1 (101284098), HSD11B1L (101274286).
Links 4-(Methylnitrosamino)-1-(3-pyridyl)-1-butanol and 4-(Methylnitrosamino)-1-(3-pyridyl)-1-butanol glucuronide. 4-(Methylnitrosamino)-1-(3-pyridyl)-1-butanol + UDP-glucuronate <=> 4-(Methylnitrosamino)-1-(3-pyridyl)-1-butanol glucuronide + UDP (R09426, EC 2.4.1.17). Catalysed by glucuronosyltransferase: 101277301, 101274822, 101276329, 101276585.
Links 4-(Methylnitrosamino)-1-(3-pyridyl)-1-butanol and NNAL-N-glucuronide. 4-(Methylnitrosamino)-1-(3-pyridyl)-1-butanol + UDP-glucuronate <=> NNAL-N-glucuronide + UDP (R09427, EC 2.4.1.17). Catalysed by glucuronosyltransferase: 101277301, 101274822, 101276329, 101276585.
4-(N-Nitrosomethylamino)-1-(3-pyridyl)-1-butanone => 4-[(Hydroxymethyl)nitrosoamino]-1-(3-pyridinyl)-1-butanone. 4-(N-Nitrosomethylamino)-1-(3-pyridyl)-1-butanone + Oxygen + NADPH + H+ <=> 4-[(Hydroxymethyl)nitrosoamino]-1-(3-pyridinyl)-1-butanone + H2O + NADP+ (R09421, EC 1.14.14.-). Catalysed by cytochrome P450 family 2 subfamily E1: 101275906.
4-(N-Nitrosomethylamino)-1-(3-pyridyl)-1-butanone => 4-Hydroxy-4-(methylnitrosoamino)-1-(3-pyridinyl)-1-butanone. 4-(N-Nitrosomethylamino)-1-(3-pyridyl)-1-butanone + Oxygen + NADPH + H+ <=> 4-Hydroxy-4-(methylnitrosoamino)-1-(3-pyridinyl)-1-butanone + H2O + NADP+ (R09423, EC 1.14.14.1). Catalysed by cytochrome P450 family 1 subfamily A1: 101287158.
7-Hydroxymethyl-12-methylbenz[a]anthracene => 7-Hydroxymethyl-12-methylbenz[a]anthracene sulfate. 7-Hydroxymethyl-12-methylbenz[a]anthracene + 3'-Phosphoadenylyl sulfate <=> 7-Hydroxymethyl-12-methylbenz[a]anthracene sulfate + Adenosine 3',5'-bisphosphate (R09444, EC 2.8.2.14). Catalysed by bile-salt sulfotransferase: 105747730.
7,12-Dimethylbenz[a]anthracene => 7,12-Dimethylbenz[a]anthracene 5,6-oxide. 7,12-Dimethylbenz[a]anthracene + Oxygen + NADPH + H+ <=> 7,12-Dimethylbenz[a]anthracene 5,6-oxide + H2O + NADP+ (R09442, EC 1.14.14.1). Catalysed by cytochrome P450 family 1 subfamily A1: 101287158; cytochrome P450 family 1 subfamily B1: 101289532.
7,12-Dimethylbenz[a]anthracene 5,6-oxide => trans-5,6-Dihydro-5,6-dihydroxy-7,12-dimethylbenz[a]anthracene. 7,12-Dimethylbenz[a]anthracene 5,6-oxide + H2O <=> trans-5,6-Dihydro-5,6-dihydroxy-7,12-dimethylbenz[a]anthracene (R09443, EC 3.3.2.9). Catalysed by microsomal epoxide hydrolase: EPHX1.

## Compounds on the reference map, across all species
Nicotine; Naphthalene; 1,4-Naphthoquinone; Naphthalene-1,2-diol; 1,2-Dihydronaphthalene-1,2-diol; Chloroacetic acid; Trichloroethene; Aflatoxin B1; Chloral hydrate; Trichloroethanol; Benzo[a]pyrene; Bromobenzene; 1,2-Dibromoethane; TCE epoxide; Dichloroacetate; Trichloroacetate; Aflatoxin B1exo-8,9-epoxide-GSH; 2-Naphthol; 1-Naphthol; 1,1-Dichloroethylene; 1-Nitronaphthalene; 4-Bromophenol; 9-Hydroxybenzo[a]pyrene; 1,2-Naphthoquinone; 1,2-Dihydroxy-3,4-epoxy-1,2,3,4-tetrahydronaphthalene; 1,4-Dihydroxynaphthalene; (1R,2S)-Naphthalene 1,2-oxide; (1S,2R)-Naphthalene 1,2-oxide; 1-Nitrosonaphthalene; N-Hydroxy-1-aminonaphthalene; 1-Naphthylamine; (1R)-Hydroxy-(2R)-glutathionyl-1,2-dihydronaphthalene; (1S)-Hydroxy-(2S)-glutathionyl-1,2-dihydronaphthalene; (1R)-Glutathionyl-(2R)-hydroxy-1,2-dihydronaphthalene; (1R)-Hydroxy-(2R)-N-acetyl-L-cysteinyl-1,2-dihydronaphthalene; (1R)-N-Acetyl-L-cysteinyl-(2R)-hydroxy-1,2-dihydronaphthalene; (1S)-Hydroxy-(2S)-N-acetyl-L-cysteinyl-1,2-dihydronaphthalene; (1R,2R)-3-[(1,2-Dihydro-2-hydroxy-1-naphthalenyl)thio]-2-oxopropanoic acid; 1-Nitronaphthalene-5,6-oxide; 1-Nitro-5,6-dihydroxy-dihydronaphthalene; 1-Nitronaphthalene-7,8-oxide; 1-Nitro-7-hydroxy-8-glutathionyl-7,8-dihydronaphthalene; 1-Nitro-7-glutathionyl-8-hydroxy-7,8-dihydronaphthalene; 1-Nitro-5-hydroxy-6-glutathionyl-5,6-dihydronaphthalene; 1-Nitro-5-glutathionyl-6-hydroxy-5,6-dihydronaphthalene; Bromobenzene-3,4-oxide; Bromobenzene-2,3-oxide; 2-Bromophenol; Bromobenzene-2,3-dihydrodiol; 4-Bromocatechol; Bromobenzene-3,4-dihydrodiol; 4-Bromophenol-2,3-epoxide; 4-Bromo-3,5-cyclohexadiene-1,2-dione; 3,4-Dihydro-3-hydroxy-4-S-glutathionyl bromobenzene; 2,3-Dihydro-2-S-glutathionyl-3-hydroxy bromobenzene; Benzo[a]pyrene-9,10-oxide; Benzo[a]pyrene-7,8-oxide; Benzo[a]pyrene-4,5-oxide; Benzo[a]pyrene-7,8-dihydrodiol; Benzo[a]pyrene-7,8-dihydrodiol-9,10-oxide; 9-Hydroxybenzo[a]pyrene-4,5-oxide; 4,5-Dihydro-4-hydroxy-5-S-glutathionyl-benzo[a]pyrene; 7,8-Dihydro-7-hydroxy-8-S-glutathionyl-benzo[a]pyrene; 1,1-Dichloroethylene epoxide; 2,2-Dichloroacetaldehyde; Chloroacetyl chloride; 2,2-Dichloro-1,1-ethanediol; S-(2,2-Dichloro-1-hydroxy)ethyl glutathione; 2-S-Glutathionyl acetate; 2-(S-Glutathionyl)acetyl glutathione; S-(2-Chloroacetyl)glutathione; 2-(S-Glutathionyl)acetyl chloride; Chloral; Dichloroacetyl chloride; S-(1,2-Dichlorovinyl)glutathione; Trichloroethanol glucuronide; 2-Bromoacetaldehyde; S-(Formylmethyl)glutathione; Thiodiacetic acid; Thiodiacetic acid sulfoxide; Glutathione episulfonium ion; S-(2-Hydroxyethyl)glutathione; S-(2-Hydroxyethyl)-N-acetyl-L-cysteine; S-[2-(N7-Guanyl)ethyl]-N-acetyl-L-cysteine; 4-(N-Nitrosomethylamino)-1-(3-pyridyl)-1-butanone; Aflatoxin M1; 7,12-Dimethylbenz[a]anthracene; 1a,11b-Dihydro-4,9-dimethylbenz[a]anthra[3,4-b]oxirene; trans-3,4-Dihydro-3,4-dihydroxy-7,12-dimethylbenz[a]anthracene; (1aalpha,2beta,3alpha,11calpha)-1a,2,3,11c-Tetrahydro-6,11-dimethylbenzo[6,7]phenanthro[3,4-b]oxirene-2,3-diol; 7-Hydroxymethyl-12-methylbenz[a]anthracene; 7-Hydroxymethyl-12-methylbenz[a]anthracene sulfate; 4-[(Hydroxymethyl)nitrosoamino]-1-(3-pyridinyl)-1-butanone; 4-(Nitrosoamino)-1-(3-pyridinyl)-1-butanone; 4-Hydroxy-1-(3-pyridinyl)-1-butanone; 4-Hydroxy-4-(methylnitrosoamino)-1-(3-pyridinyl)-1-butanone; 4-Oxo-1-(3-pyridyl)-1-butanone; N-Nitrosomethanamine; 3-Succinoylpyridine; 4-(Methylnitrosamino)-1-(3-pyridyl)-1-butanol; 1-(Methylnitrosoamino)-4-(3-pyridinyl)-1,4-butanediol; 5-(3-Pyridyl)-2-hydroxytetrahydrofuran; gamma-Hydroxy-3-pyridinebutanoate; alpha-[3-[(Hydroxymethyl)nitrosoamino]propyl]-3-pyridinemethanol; alpha-[3-(Nitrosoamino)propyl]-3-pyridinemethanol; 1-(3-Pyridinyl)-1,4-butanediol; Aflatoxin Q1; Aflatoxin B1-exo-8,9-epoxide; Aflatoxin B1 diol; Aflatoxin B1 dialdehyde; 6-[2,3-Dihydroxy-1-(hydroxymethyl)propyl]-1,2-dihydro-7-hydroxy-9-methoxy-cyclopenta[c][1]benzopyran-3,4-dione; 1,2,3,4-Tetrahydro-alpha,7-dihydroxy-beta-(hydroxymethyl)-9-methoxy-3,4-dioxocyclopenta[c][1]benzopyran-6-propanal; alpha-(1,2-Dihydroxyethyl)-1,2,3,4-tetrahydro-7-hydroxy-9-methoxy-3,4-dioxocyclopenta[c][1]benzopyran-6-acetaldehyde; Aflatoxin-M1-8,9-epoxide; Aflatoxin B1-endo-8,9-epoxide; 4-(Methylnitrosamino)-1-(1-oxido-3-pyridinyl)-1-butanone; 4-(Methylnitrosamino)-1-(3-pyridyl-N-oxide)-1-butanol; 7,12-Dimethylbenz[a]anthracene 5,6-oxide; 4-(Methylnitrosamino)-1-(3-pyridyl)-1-butanol glucuronide; NNAL-N-glucuronide; trans-5,6-Dihydro-5,6-dihydroxy-7,12-dimethylbenz[a]anthracene
